Solute transport > channels > calcium-permeable channel (OSCA)
Asparagus officinalis, MapMan bin assignment (PLAZA 5.0)

Identifier: 24.3.7
Parent bin: Solute transport > channels

Genes assigned to this bin (14):
evm.TU.AsparagusV1_01.354.V1.1, evm.TU.AsparagusV1_03.2134.V1.1, evm.TU.AsparagusV1_03.752.V1.1, evm.TU.AsparagusV1_04.1028.V1.1, evm.TU.AsparagusV1_04.3356.V1.1, evm.TU.AsparagusV1_05.2789.V1.1, evm.TU.AsparagusV1_05.624.V1.1, evm.TU.AsparagusV1_06.1898.V1.1, evm.TU.AsparagusV1_07.1586.V1.1, evm.TU.AsparagusV1_07.3110.V1.1, evm.TU.AsparagusV1_07.3445.V1.1, evm.TU.AsparagusV1_07.797.V1.1, evm.TU.AsparagusV1_08.1815.V1.1, evm.TU.AsparagusV1_10.85.V1.1
